Organism: Methanolobus halotolerans. Proteins placed by automatic annotation (unreviewed entries).

Sub-pathway: AMP from IMP
Step 1 of 2: adenylosuccinate synthase (EC 6.3.4.4). Genes: purA (CUN85_08490, A0A4E0PYF5)
  IMP + L-aspartate + GTP = N(6)-(1,2-dicarboxyethyl)-AMP + GDP + phosphate + 2 H(+) [RHEA:15753]
Step 2 of 2: adenylosuccinate lyase (EC 4.3.2.2). Genes: CUN85_09370 (A0A4E0PW44)
  N(6)-(1,2-dicarboxyethyl)-AMP = fumarate + AMP [RHEA:16853]
  (2S)-2-[5-amino-1-(5-phospho-beta-D-ribosyl)imidazole-4-carboxamido]succinate = 5-amino-1-(5-phospho-beta-D-ribosyl)imidazole-4-carboxamide + fumarate [RHEA:23920]

Pathway: AMP biosynthesis via de novo pathway (purine metabolism) in Methanolobus halotolerans.
